A KEGG organism pathway
Organism: Streptomyces hawaiiensis (Prokaryotes > Bacteria > Actinomycetota > Streptomyces)
Projected from a reference pathway through KEGG orthologs, so not all of it need apply to this organism.
Only part of this genome's gene assignments is listed here.

## Reactions
  Malonyl-CoA => Dodecanoyl-[acyl-carrier protein]. Malonyl-CoA + Acetyl-CoA <=> Dodecanoyl-[acyl-carrier protein] (R11671). Catalysed by 3-oxoacyl-[acyl-carrier protein] reductase: CEB94_06985, fabG (CEB94_09590), CEB94_27525, fabG (CEB94_33335), CEB94_39180; [acyl-carrier-protein] S-malonyltransferase: CEB94_22640.

The pathway described above: Prodigiosin biosynthesis - Streptomyces hawaiiensis
KEGG pathway shaw00333
Class: Metabolism > Biosynthesis of other secondary metabolites
